Target: Zbtb7b
Organism: Mus musculus (translated from human by orthology)
Identifier: Q64321
Protein name: Zinc finger and BTB domain-containing protein 7B

Regulation collected from pathway and interaction resources:
1. Signalling regulators without a cited paper, each activates Zbtb7b: Il1b, Stau1 [Wang]
2. Binding partners, no direction known: Grap2 [HPRD, SPIKE; PMID 16189514]; Imp4 [HuRI, IntAct; PMID 21516116, 25416956]; P4ha3 [HINT, HuRI; PMID 33961781]